phaeogem Chordaria linearis: ceramide de novo biosynthesis
Organism: Chordaria linearis
3 reactions and 8 genes.

1. Palmitoyl-CoA:L-serine C-palmitoyltransferase (decarboxylating) (SERINE-C-PALMITOYLTRANSFERASE-RXN)
   palmitoyl-CoA + L-serine + H+ -> 3-dehydrosphinganine + CO2 + coenzyme A  (cytosol)
   Genes: (C_linearis_contig20_5090_1) or (C_linearis_contig69_14199_1) or (C_linearis_contig12_1852_1)

2. Sphinganine:NADP+ 3-oxidoreductase (3-DEHYDROSPHINGANINE-REDUCTASE-RXN)
   3-dehydrosphinganine + NADPH + H+ -> sphinganine + NADP+  (cytosol)
   Genes: (C_linearis_contig2_4739_1) or (C_linearis_contig13_2208_1) or (C_linearis_contig13_2207_1)

3. RXN-7792
   an acyl-CoA + sphinganine -> a dihydroceramide + coenzyme A + H+  (cytosol)
   Genes: (C_linearis_contig7_14599_1) or (C_linearis_contig61_13439_1)